# MAPK signaling pathway - yeast - Fusarium poae
KEGG pathway fpoa04011
Organism: Fusarium poae (Eukaryotes > Fungi > Ascomycetes > Sordariomycetes)
The steps and any description are KEGG's general ones. This genome's genes are matched to them by orthology.
Class: Environmental Information Processing > Signal transduction

The S. cerevisiae genome encodes multiple MAP kinase orthologs. One (Fus3) mediates cellular response to peptide pheromones. Another (Kss1) permits adjustment to nutrient limiting conditions. A third (Hog1) is necessary for survival under hyperosmotic conditions. A fourth (Slt2/Mpk1) is required for repair of injuries to the cell wall. As in mammalian cells, these pathways consist of a conserved module in which three kinases phosphorylate each other in sequence. The MAPK is phosphorylated by the MAPK/ERK kinase (MAPKK/MEK), which is itself phosphorylated by a MEK kinase (MAPKKK/MEKK).

## Interactions and regulation (reference wiring, genes placed by orthology)
Key: -> activation, -| inhibition, => induced expression, =| repressed expression, --- binding, -+- dissociation, ..> indirect effect, -/- lost interaction, ... state change.
CKI1 -| FPOAC1_002783 [STE2]; FPOAC1_011046 [STE3] (phosphorylation)
RSP5 -| FPOAC1_002783 [STE2]; FPOAC1_011046 [STE3] (ubiquitination)
FPOAC1_009176 [RGA1_2] -| CDC42
CDC42 -> the complex of FPOAC1_012170 [PAK1] + FPOAC1_010706 [CLA4]; FPOAC1_008472 [BNI1]
FPOAC1_008425 [BEM1] --- CDC42; the complex of FPOAC1_012170 [PAK1] + FPOAC1_010706 [CLA4]; FPOAC1_003659 [CDC24]
FPOAC1_003659 [CDC24] -> CDC42
FPOAC1_012170 [PAK1] -> FPOAC1_008180 [STE11] (phosphorylation)
FPOAC1_008180 [STE11] -> FPOAC1_002982 [STE7] (phosphorylation)
FPOAC1_002982 [STE7] -> FPOAC1_009382 [ERK]/FPOAC1_013413 [ERK] (phosphorylation)
FPOAC1_009382 [ERK]/FPOAC1_013413 [ERK] -> FPOAC1_008472 [BNI1]; FPOAC1_011091 [STE12] (phosphorylation)
FPOAC1_011091 [STE12] --- FPOAC1_004824 [MCM1]
FPOAC1_006549 [STE50] --- FPOAC1_008180 [STE11]
FPOAC1_001725 [PTP2_3] -| FPOAC1_009382 [ERK]/FPOAC1_013413 [ERK] (dephosphorylation)
FPOAC1_010729 [MSG5] -| FPOAC1_009382 [ERK]/FPOAC1_013413 [ERK] (dephosphorylation)
the complex of GNG1 + GB1 -> the complex of FPOAC1_012170 [PAK1] + FPOAC1_010706 [CLA4]
FPOAC1_009440 [PDPK1] -> PKC1 (phosphorylation)
PKC1 -> FPOAC1_009320 [BCK1] (phosphorylation)
FPOAC1_009320 [BCK1] -> FPOAC1_011076 [MKK1_2] (phosphorylation)
FPOAC1_011076 [MKK1_2] -> SPM1_2 (phosphorylation)
SPM1_2 -> FPOAC1_012343 [RLM1] (phosphorylation)
SPM1_2 -> FPOAC1_011069 [PAF1]
SPM1_2 -| FPOAC1_000586 [MIH1] (indirect effect)
FPOAC1_000586 [MIH1] -> the complex of CDC2_1/CDC2_2 + FPOAC1_001388 [CLB2] (dephosphorylation)
FPOAC1_011069 [PAF1] => FPOAC1_011744 [1,3-beta-glucan synthase]
FPOAC1_012343 [RLM1] => FPOAC1_011744 [1,3-beta-glucan synthase]
FPOAC1_001725 [PTP2_3] -| SPM1_2 (dephosphorylation)
FPOAC1_010729 [MSG5] -| SPM1_2 (dephosphorylation)
FPOAC1_008085 [WSC]/FPOAC1_009509 [WSC] -> FPOAC1_004691 [ROM1_2]
FPOAC1_004691 [ROM1_2] -> FPOAC1_006871 [RHOA]
FPOAC1_006871 [RHOA] -> PKC1; FPOAC1_008472 [BNI1]
FPOAC1_008121 [SAC7] -| FPOAC1_006871 [RHOA]
SHO1 -> CDC42
SHO1 --- FPOAC1_008180 [STE11]; FPOAC1_006549 [STE50]; FPOAC1_004818 [PBS2]
CDC42 -> the complex of FPOAC1_010706 [CLA4] + FPOAC1_012170 [PAK1]
CDC42 --- FPOAC1_006549 [STE50]
the complex of FPOAC1_010706 [CLA4] + FPOAC1_012170 [PAK1] -> FPOAC1_008180 [STE11] (phosphorylation)
FPOAC1_008180 [STE11] -> FPOAC1_004818 [PBS2] (phosphorylation)
FPOAC1_004818 [PBS2] -> HOG1 (phosphorylation)
HOG1 -| FPOAC1_003227 [SKO1]; FPOAC1_009474 [PRMT5] (phosphorylation)
FPOAC1_003227 [SKO1] -> the complex of FPOAC1_009278 [SSN6] + RCO1
FPOAC1_009474 [PRMT5] -| FPOAC1_003325 [SWE1]
FPOAC1_003325 [SWE1] -| the complex of CDC2_1/CDC2_2 + FPOAC1_001388 [CLB2] (phosphorylation)
FPOAC1_003199 [OPY2] --- FPOAC1_006549 [STE50]
FPOAC1_003128 [SLN1] -> FPOAC1_006833 [YPD1] (phosphorylation)
FPOAC1_006833 [YPD1] -| FPOAC1_005111 [SSK1] (phosphorylation)
FPOAC1_005111 [SSK1] -> FPOAC1_000428 [SSK2] (phosphorylation)
FPOAC1_000428 [SSK2] -> FPOAC1_004818 [PBS2] (phosphorylation)
FPOAC1_006559 [PTC1] -| HOG1 (dephosphorylation)
FPOAC1_001725 [PTP2_3] -| HOG1 (dephosphorylation)
SHO1 -> FPOAC1_003659 [CDC24]
CDC42 -> FPOAC1_012170 [PAK1]; FPOAC1_001333 [YWHAE]/FPOAC1_010587 [YWHAE]
FPOAC1_001333 [YWHAE]/FPOAC1_010587 [YWHAE] -> FPOAC1_012170 [PAK1]
FPOAC1_006549 [STE50] -> FPOAC1_008180 [STE11]
FPOAC1_003199 [OPY2] -> FPOAC1_006549 [STE50]
FPOAC1_011091 [STE12] --- FPOAC1_000938 [TEAD]

## Genes
FPOAC1_002783: hypothetical protein [K11213]
FPOAC1_011046: hypothetical protein [K04627]
CKI1 (FPOAC1_003150): bifunctional choline kinase/ethanolamine kinase cki1 [K02218; EC 2.7.11.1]
RSP5 (FPOAC1_003366): NEDD4 E3 ubiquitin-protein ligase [K10591; EC 2.3.2.26]
GB1 (FPOAC1_006552): Guanine nucleotide-binding protein subunit beta [K04536]
GNG1 (FPOAC1_011011): Guanine nucleotide-binding protein subunit gamma [K07973]
FPOAC1_005994: hypothetical protein [K19838]
FPOAC1_009212: hypothetical protein [K19838]
FPOAC1_003659: hypothetical protein [K11236]
CDC42 (FPOAC1_008220): Rho GTPase [K04393]
FPOAC1_009176: hypothetical protein [K19839]
FPOAC1_008425: hypothetical protein [K11237]
FPOAC1_012170: hypothetical protein [K04409; EC 2.7.11.1]
FPOAC1_010706: hypothetical protein [K19833; EC 2.7.11.1]
FPOAC1_008472: hypothetical protein [K11238]
FPOAC1_008180: hypothetical protein [K11228; EC 2.7.11.25]
FPOAC1_006549: hypothetical protein [K19841]
FPOAC1_002982: hypothetical protein [K11226; EC 2.7.12.2]
FPOAC1_009382: hypothetical protein [K04371; EC 2.7.11.24]
FPOAC1_013413: uncharacterized protein [K04371; EC 2.7.11.24]
FPOAC1_001725: hypothetical protein [K19806; EC 3.1.3.48]
FPOAC1_010729: hypothetical protein [K11240; EC 3.1.3.48]
FPOAC1_011091: hypothetical protein [K11215]
FPOAC1_004824: hypothetical protein [K12412]
CDC2_1 (FPOAC1_004575): Cell division control protein 2 [K04563; EC 2.7.11.22]
CDC2_2 (FPOAC1_005487): Cell division control protein 2 [K04563; EC 2.7.11.22]
FPOAC1_008085: hypothetical protein [K11244]
FPOAC1_009509: hypothetical protein [K11244]
FPOAC1_004691: hypothetical protein [K19842]
FPOAC1_001247: hypothetical protein [K00888; EC 2.7.1.67]
FPOAC1_009514: hypothetical protein [K00889; EC 2.7.1.68]
FPOAC1_006871: hypothetical protein [K04513]
FPOAC1_008121: hypothetical protein [K19845]
PKC1 (FPOAC1_011989): Serine/threonine kinase [K02677; EC 2.7.11.13]
FPOAC1_009440: hypothetical protein [K06276; EC 2.7.11.1]
FPOAC1_009320: hypothetical protein [K11229; EC 2.7.11.25]
FPOAC1_011076: hypothetical protein [K08294; EC 2.7.12.2]
SPM1_2 (FPOAC1_003417): Subtilisin-like proteinase Spm1 [K04464; EC 2.7.11.24]
FPOAC1_012343: hypothetical protein [K09265]
FPOAC1_011744: hypothetical protein [K00706; EC 2.4.1.34]
FPOAC1_011069: hypothetical protein [K15174]
FPOAC1_000586: hypothetical protein [K02555; EC 3.1.3.48]
FPOAC1_001388: hypothetical protein [K23469]
SHO1 (FPOAC1_012234): Transmembrane osmosensor [K11246]
FPOAC1_003199: hypothetical protein [K19850]
FPOAC1_003128: hypothetical protein [K11231; EC 2.7.13.3]
FPOAC1_006833: hypothetical protein [K11232]
FPOAC1_005111: hypothetical protein [K11233]
FPOAC1_000428: hypothetical protein [K11230; EC 2.7.11.25]
FPOAC1_004818: hypothetical protein [K11227; EC 2.7.12.2]
HOG1 (FPOAC1_012041): MAPK protein hog1 [K04441; EC 2.7.11.24]
FPOAC1_006559: hypothetical protein [K19704; EC 3.1.3.16]
GLD1_3 (FPOAC1_007921): mitochondrial glycerol dehydrogenase Gld1 [K00006; EC 1.1.1.8]
FPOAC1_002354: hypothetical protein [K03781; EC 1.11.1.6]
FPOAC1_008642: hypothetical protein [K03781; EC 1.11.1.6]
CAT1 (FPOAC1_010258): catalase A [K03781; EC 1.11.1.6]
FPOAC1_010305: hypothetical protein [K03781; EC 1.11.1.6]
CAT3 (FPOAC1_010482): catalase [K03781; EC 1.11.1.6]
FPOAC1_003227: hypothetical protein [K09051]
FPOAC1_009278: hypothetical protein [K06665]
RCO1 (FPOAC1_002623): transcriptional regulatory protein rco1 [K06666]
FPOAC1_009474: hypothetical protein [K02516; EC 2.1.1.320]
FPOAC1_003325: hypothetical protein [K03114; EC 2.7.11.1]
FPOAC1_001333: hypothetical protein [K06630]
FPOAC1_010587: hypothetical protein [K06630]
FPOAC1_000938: hypothetical protein [K09448]
